7,8-dihydroneopterin triphosphate biosynthesis in Microbacterium immunditiarum

Class: Cofactor biosynthesis. Proteins placed by automatic annotation (unreviewed entries).

Sub-pathway: 7,8-dihydroneopterin triphosphate from GTP
Step 1 of 1: GTP cyclohydrolase I (EC 3.5.4.16). Genes: folE (BJ991_000779, A0A7Y9GLN2), folE (BJ991_001607, A0A7Y9GN44)
  GTP + H2O = 7,8-dihydroneopterin 3'-triphosphate + formate + H(+) [RHEA:17473]
